MapMan bin: Photosynthesis > photophosphorylation > chlororespiration > NADH dehydrogenase-like (NDH) complex > electron donor-binding subcomplex E > component NdhT
Species: Durio zibethinus
Database: MapMan bin assignment (PLAZA 5.0)
Identifier: 1.1.8.1.5.2
Parent bin: Photosynthesis > photophosphorylation > chlororespiration > NADH dehydrogenase-like (NDH) complex > electron donor-binding subcomplex E

Genes assigned to this bin (1):
- Duzib268G1688
